A KEGG organism pathway
Organism: Emiliania huxleyi (Eukaryotes > Protists > other Eukaryota > Haptophyta)
Projected from a reference pathway through KEGG orthologs, so not all of it need apply to this organism.

[Genes]
  EMIHUDRAFT_356503: hypothetical protein [K02998]
  EMIHUDRAFT_240177: hypothetical protein [K02981]
  EMIHUDRAFT_415280: hypothetical protein [K02985]
  EMIHUDRAFT_60463: hypothetical protein [K02985]
  EMIHUDRAFT_118270: hypothetical protein [K02984]
  EMIHUDRAFT_316252: hypothetical protein [K02984]
  EMIHUDRAFT_438398: hypothetical protein [K02984]
  EMIHUDRAFT_55884: 40S ribosomal protein S4 [K02987]
  EMIHUDRAFT_437374: hypothetical protein [K02989]
  EMIHUDRAFT_446237: hypothetical protein [K02989]
  EMIHUDRAFT_354741: hypothetical protein [K02991]
  EMIHUDRAFT_368254: hypothetical protein [K02995]
  EMIHUDRAFT_415402: hypothetical protein [K02995]
  EMIHUDRAFT_442198: hypothetical protein [K02995]
  EMIHUDRAFT_460715: hypothetical protein [K02997]
  EMIHUDRAFT_61745: hypothetical protein [K02997]
  EMIHUDRAFT_433093: hypothetical protein [K02947]
  EMIHUDRAFT_435099: hypothetical protein [K02947]
  EMIHUDRAFT_435105: hypothetical protein [K02947]
  EMIHUDRAFT_449424: hypothetical protein [K02947]
  EMIHUDRAFT_255728: hypothetical protein [K02949]
  EMIHUDRAFT_448590: hypothetical protein [K02949]
  EMIHUDRAFT_358111: hypothetical protein [K02951]
  EMIHUDRAFT_368591: hypothetical protein [K02951]
  EMIHUDRAFT_414120: hypothetical protein [K02953]
  EMIHUDRAFT_441068: 40S ribosomal protein S13 [K02953]
  EMIHUDRAFT_69773: 40S ribosomal protein S14 [K02955]
  EMIHUDRAFT_310388: hypothetical protein [K02958]
  EMIHUDRAFT_223278: ribosomal protein S8 [K02957]
  EMIHUDRAFT_256225: ribosomal protein S8 [K02957]
  EMIHUDRAFT_70904: 40S ribosomal protein RPS15A [K02957]
  EMIHUDRAFT_123268: putative 40S ribosomal protein S17 [K02962]
  EMIHUDRAFT_444406: hypothetical protein [K02962]
  EMIHUDRAFT_438587: hypothetical protein [K02964]
  EMIHUDRAFT_443828: hypothetical protein [K02964]
  EMIHUDRAFT_439486: hypothetical protein [K02966]
  EMIHUDRAFT_414756: hypothetical protein [K02969]
  EMIHUDRAFT_76734: hypothetical protein [K02971]
  EMIHUDRAFT_433073: hypothetical protein [K02973]
  EMIHUDRAFT_434089: hypothetical protein [K02973]
  EMIHUDRAFT_438529: hypothetical protein [K02974]
  EMIHUDRAFT_445650: hypothetical protein [K02974]
  EMIHUDRAFT_446643: hypothetical protein [K02974]
  EMIHUDRAFT_60245: hypothetical protein [K02975]
  EMIHUDRAFT_60285: hypothetical protein [K02975]
  EMIHUDRAFT_450720: hypothetical protein [K02976]
  EMIHUDRAFT_420900: hypothetical protein [K02978]
  EMIHUDRAFT_425447: hypothetical protein [K02978]
  EMIHUDRAFT_232395: hypothetical protein [K02977]
  EMIHUDRAFT_354368: hypothetical protein [K02977]
  EMIHUDRAFT_373392: hypothetical protein [K02977]
  EMIHUDRAFT_434266: hypothetical protein [K02977]
  EMIHUDRAFT_65422: hypothetical protein [K02979]
  EMIHUDRAFT_74335: hypothetical protein [K02979]
  EMIHUDRAFT_61989: hypothetical protein [K02983]
  EMIHUDRAFT_74291: hypothetical protein [K02983]
  EMIHUDRAFT_66551: receptor of activated protein kinase C [K14753]
  EMIHUDRAFT_77411: receptor of activated protein kinase C [K14753]
  EMIHUDRAFT_61587: 30S ribosomal protein S2 [K02967]
  EMIHUDRAFT_75379: hypothetical protein [K02967]
  EMIHUDRAFT_440718: hypothetical protein [K02988]
  EMIHUDRAFT_202504: hypothetical protein [K02990]
  EMIHUDRAFT_240679: hypothetical protein [K02990]
  EMIHUDRAFT_196456: 30S ribosomal protein S9 [K02996]
  EMIHUDRAFT_75789: hypothetical protein [K02996]
  EMIHUDRAFT_429394: hypothetical protein [K02956]
  EMIHUDRAFT_456985: hypothetical protein [K02956]
  EMIHUDRAFT_78826: hypothetical protein [K02956]
  EMIHUDRAFT_350842: hypothetical protein [K02961]
  EMIHUDRAFT_359397: hypothetical protein [K02961]
  EMIHUDRAFT_455468: hypothetical protein [K02968]
  EMIHUDRAFT_455838: hypothetical protein [K02968]
  EMIHUDRAFT_207904: hypothetical protein [K17412]
  EMIHUDRAFT_208683: hypothetical protein [K19033]
  EMIHUDRAFT_252667: hypothetical protein [K19033]
  EMIHUDRAFT_435764: hypothetical protein [K19033]
  EMIHUDRAFT_351077: hypothetical protein [K02925]
  EMIHUDRAFT_453373: hypothetical protein [K02930]
  EMIHUDRAFT_76157: hypothetical protein [K02930]
  EMIHUDRAFT_434648: hypothetical protein [K02932]
  EMIHUDRAFT_433254: hypothetical protein [K02937]
  EMIHUDRAFT_446099: hypothetical protein [K02937]
  EMIHUDRAFT_223054: hypothetical protein [K02936]
  EMIHUDRAFT_78524: hypothetical protein [K02936]
  EMIHUDRAFT_200700: hypothetical protein [K02938]
  EMIHUDRAFT_351730: hypothetical protein [K02940]
  EMIHUDRAFT_433874: hypothetical protein [K02866]
  EMIHUDRAFT_446072: hypothetical protein [K02866]
  EMIHUDRAFT_413744: 60S ribosomal protein L10a [K02865]
  EMIHUDRAFT_414037: hypothetical protein [K02865]
  EMIHUDRAFT_445032: hypothetical protein [K02868]
  EMIHUDRAFT_60889: hypothetical protein [K02870]
  RPL13 (EMIHUDRAFT_415433): 60S ribosomal protein L13 [K02873]
  EMIHUDRAFT_50541: hypothetical protein [K02873]
  EMIHUDRAFT_414178: hypothetical protein [K02872]
  EMIHUDRAFT_415128: hypothetical protein [K02872]
  EMIHUDRAFT_441392: hypothetical protein [K02875]
  EMIHUDRAFT_75608: hypothetical protein [K02875]
  EMIHUDRAFT_243741: hypothetical protein [K02880]
  EMIHUDRAFT_433854: hypothetical protein [K02883]
  EMIHUDRAFT_315158: hypothetical protein [K02882]
  EMIHUDRAFT_420028: hypothetical protein [K02882]
  EMIHUDRAFT_436239: hypothetical protein [K02889]
  EMIHUDRAFT_445566: hypothetical protein [K02889]
  EMIHUDRAFT_416466: hypothetical protein [K02891]
  EMIHUDRAFT_427386: hypothetical protein [K02891]
  EMIHUDRAFT_418142: hypothetical protein [K02894]
  EMIHUDRAFT_422784: hypothetical protein [K02894]
  EMIHUDRAFT_433471: hypothetical protein [K02896]
  EMIHUDRAFT_58086: hypothetical protein [K02896]
  EMIHUDRAFT_368288: hypothetical protein [K02898]
  EMIHUDRAFT_417676: hypothetical protein [K02898]
  EMIHUDRAFT_433742: hypothetical protein [K02901]
  EMIHUDRAFT_456021: hypothetical protein [K02900]
  EMIHUDRAFT_427548: hypothetical protein [K02903]
  EMIHUDRAFT_62761: hypothetical protein [K02905]
  RPL30 (EMIHUDRAFT_426384): putative ribosomal protein L30 [K02908]
  EMIHUDRAFT_432486: hypothetical protein [K02910]
  EMIHUDRAFT_446872: hypothetical protein [K02910]
  EMIHUDRAFT_351999: hypothetical protein [K02912]
  EMIHUDRAFT_352002: hypothetical protein [K02912]
  EMIHUDRAFT_308697: hypothetical protein [K02918]
  EMIHUDRAFT_428796: 60S ribosomal protein L35A [K02917]
  EMIHUDRAFT_429999: hypothetical protein [K02917]
  EMIHUDRAFT_442529: hypothetical protein [K02920]
  EMIHUDRAFT_59540: hypothetical protein [K02920]
  EMIHUDRAFT_309232: hypothetical protein [K02922]
  EMIHUDRAFT_317878: hypothetical protein [K02922]
  EMIHUDRAFT_361823: hypothetical protein [K02921]
  EMIHUDRAFT_362722: hypothetical protein [K02921]
  EMIHUDRAFT_78595: hypothetical protein [K02921]
  EMIHUDRAFT_356928: hypothetical protein [K02923]
  EMIHUDRAFT_68698: hypothetical protein [K02924]
  EMIHUDRAFT_316675: hypothetical protein [K02927]
  EMIHUDRAFT_48421: hypothetical protein [K02927]
  EMIHUDRAFT_49382: hypothetical protein [K02927]
  EMIHUDRAFT_49883: hypothetical protein [K02927]
  EMIHUDRAFT_50103: hypothetical protein [K02927]
  EMIHUDRAFT_58904: hypothetical protein [K02927]
  EMIHUDRAFT_62113: hypothetical protein [K02927]
  EMIHUDRAFT_63003: hypothetical protein [K02927]
  EMIHUDRAFT_72001: hypothetical protein [K02927]
  EMIHUDRAFT_72725: hypothetical protein [K02927]
  EMIHUDRAFT_456254: hypothetical protein [K02941]
  EMIHUDRAFT_358841: hypothetical protein [K02942]
  EMIHUDRAFT_432719: hypothetical protein [K02942]
  EMIHUDRAFT_432120: hypothetical protein [K02943]
  EMIHUDRAFT_468608: 50S ribosomal protein L1 [K02863]
  EMIHUDRAFT_433492: mitochondrial ribosomal protein L3 [K02906]
  EMIHUDRAFT_446442: mitochondrial ribosomal protein L3 [K02906]
  EMIHUDRAFT_227547: hypothetical protein [K02926]
  EMIHUDRAFT_441818: hypothetical protein [K02926]
  EMIHUDRAFT_46488: hypothetical protein [K02939]
  EMIHUDRAFT_46490: hypothetical protein [K02939]
  EMIHUDRAFT_443529: hypothetical protein [K02864]
  EMIHUDRAFT_428219: mitochondrial ribosomal protein L11 [K02867]
  EMIHUDRAFT_439611: 50S ribosomal protein L11 [K02867]
  EMIHUDRAFT_451880: hypothetical protein [K02935]
  EMIHUDRAFT_455557: hypothetical protein [K02935]
  EMIHUDRAFT_103590: hypothetical protein [K02876]
  EMIHUDRAFT_114923: hypothetical protein [K02876]
  EMIHUDRAFT_454632: 50S ribosomal protein L15 [K02876]
  EMIHUDRAFT_457670: hypothetical protein [K02876]
  EMIHUDRAFT_416208: hypothetical protein [K02879]
  EMIHUDRAFT_417715: hypothetical protein [K02879]
  EMIHUDRAFT_58276: mitochondrial ribosomal protein L17 [K02879]
  EMIHUDRAFT_58287: mitochondrial ribosomal protein L17 [K02879]
  EMIHUDRAFT_59642: hypothetical protein [K02879]
  EMIHUDRAFT_235791: hypothetical protein [K02884]
  EMIHUDRAFT_354743: 50S ribosomal protein L20 [K02887]
  EMIHUDRAFT_199412: hypothetical protein [K02888]
  EMIHUDRAFT_108359: 50S ribosomal protein L22 [K02890]
  EMIHUDRAFT_249974: 50S ribosomal protein L22 [K02890]
  EMIHUDRAFT_314013: hypothetical protein [K02892]
  EMIHUDRAFT_206725: hypothetical protein [K02895]
  EMIHUDRAFT_444249: hypothetical protein [K02899]
  EMIHUDRAFT_228102: 50S ribosomal protein L24 [K02902]
  EMIHUDRAFT_229818: hypothetical protein [K02902]
  EMIHUDRAFT_69888: hypothetical protein [K02902]
  EMIHUDRAFT_77194: hypothetical protein [K02902]
  EMIHUDRAFT_72393: hypothetical protein [K02913]
  EMIHUDRAFT_77965: hypothetical protein [K02913]
  EMIHUDRAFT_449031: hypothetical protein [K02914]
  EMIHUDRAFT_107602: hypothetical protein [K02916]
  EMIHUDRAFT_216609: hypothetical protein [K02916]
  EMIHUDRAFT_194737: hypothetical protein [K17424]
  EMIHUDRAFT_76013: hypothetical protein [K17424]
  EMIHUDRAFT_48691: hypothetical protein [K17430]
  EMIHUDRAFT_48702: hypothetical protein [K17430]
  EMIHUDRAFT_204961: hypothetical protein [K17435]
  EMIHUDRAFT_451635: hypothetical protein [K15033; EC 3.1.1.29]
  EMIHUDRAFT_467010: hypothetical protein [K15033; EC 3.1.1.29]
  EMIHUDRAFT_108015: hypothetical protein [K19035]

This pathway is Ribosome - Emiliania huxleyi.
KEGG pathway ehx03010
Class: Genetic Information Processing > Translation
